Amino sugar and nucleotide sugar metabolism in uncultured Gardnerella sp.
Subsystem of 293424.21 (emmamglass/bacterialvaginosis_interactions), a genome-scale metabolic model of uncultured Gardnerella sp.. It holds 11 reactions and 11 genes.
The model file names no subsystems; reactions are grouped by the subsystem or pathway that their identifiers have in BiGG, VMH, KEGG or MetaCyc, so a group may be only a fragment of its pathway.
Identifiers like lmu:LBLM1_09030 are KEGG genes, often of other species, which seem to stand in for this genome's matching genes.

1. UDP-N-acetylmuramate:NADP+ oxidoreductase (rxn02285_c), EC 1.1.1.158, 1.3.1.98
   UDP-MurNAc + NADP ⇌ UDP-N-acetylglucosamine enolpyruvate + NADPH + H+  (cytosol)
   Genes: lmu:LBLM1_09030

2. UDP-N-acetylmuramate:NADP+ oxidoreductase (rxn02284_c), EC 1.1.1.158, 1.3.1.98
   UDP-MurNAc + NAD ⇌ NADH + H+ + UDP-N-acetylglucosamine enolpyruvate  (cytosol)
   Genes: lmu:LBLM1_09030

3. Udp-4-Deoxy-4-Formamido-L-Arabinose:Undecaprenyl-Phosphate 4-Deoxy-4-Formamido-L-Arabinosyltransferase (rxn07476_c), EC 2.4.2.-, 2.7.8.30
   Undecaprenylphosphate + UDP-L-Ara4FN + H+ ⇌ Undecaprenyl phosphate alpha-L-Ara4FN + UDP  (cytosol)
   Genes: pmai:CF386_11325

4. Phosphoglucosamine Mutase (rxn32450_c), EC 5.4.2.10
   D-Glucosamine phosphate ⇌ D-Glucosamine1-phosphate  (cytosol)
   Genes: lre:Lreu_0409

5. Glucosamine-1-Phosphate N-Acetyltransferase (rxn30020_c), EC 2.3.1.157
   D-Glucosamine1-phosphate + Acetyl-CoA → CoA + H+ + N-Acetyl-D-glucosamine1-phosphate  (cytosol)
   Genes: lre:Lreu_0220

6. Udp-N-Acetylglucosamine Diphosphorylase (rxn30068_c), EC 2.7.7.23
   N-Acetyl-D-glucosamine1-phosphate + UTP ⇌ PPi + UDP-N-acetylglucosamine  (cytosol)
   Genes: lre:Lreu_0220

7. Phosphoenolpyruvate:Udp-N-Acetyl-D-Glucosamine 1-Carboxyvinyl-Transferase (rxn00461_c), EC 2.5.1.7
   UDP-N-acetylglucosamine + Phosphoenolpyruvate → UDP-N-acetylglucosamine enolpyruvate + Phosphate  (cytosol)
   Genes: lrt:LRI_1726 or lrr:N134_02525

8. UDP-N-acetyl-D-glucosamine 2-epimerase (rxn00297_c), EC 5.1.3.14
   UDP-N-acetylglucosamine ⇌ UDP-N-acetyl-D-mannosamine  (cytosol)
   Genes: lor:AYI71_02520

9. chitobiose N-acetylglucosaminohydrolase (rxn15005_c), EC 3.2.1.52
   Chitobiose + H2O ⇌ 2 N-Acetyl-beta-D-glucosamine  (cytosol)
   Genes: vig:BKP57_05100 or rbar:AWN76_000305

10. Atp:N-Acetyl-D-Glucosamine 6-Phosphotransferase (rxn15155_c), EC 2.7.1.59
   ATP + N-Acetyl-beta-D-glucosamine ⇌ ADP + H+ + N-Acetyl-D-glucosamine 6-phosphate  (cytosol)
   Genes: cgo:Corgl_1762

11. N-Acetyl-D-glucosamine 6-phosphate 2-epimerase (rxn01506_c), EC 5.1.3.9
   N-Acetyl-D-glucosamine 6-phosphate ⇌ N-Acetylmannosamine 6-phosphate  (cytosol)
   Genes: plp:Ple7327_1752

Genes: lmu:LBLM1_09030, lrt:LRI_1726, lrr:N134_02525, pmai:CF386_11325, lre:Lreu_0220, lor:AYI71_02520, plp:Ple7327_1752, lre:Lreu_0409, vig:BKP57_05100, rbar:AWN76_000305, cgo:Corgl_1762